# Pinene, camphor and geraniol degradation - Paracoccus tegillarcae
KEGG pathway paro00907
Organism: Paracoccus tegillarcae (Prokaryotes > Bacteria > Alphaproteobacteria > Paracoccus)
The steps and any description are KEGG's general ones. This genome's genes are matched to them by orthology.
Class: Metabolism > Metabolism of terpenoids and polyketides

[Reactions]
* 3-Hydroxy-3-(4-methylpent-3-en-1-yl)glutaryl-CoA => 7-Methyl-3-oxo-6-octenoyl-CoA. 3-Hydroxy-3-(4-methylpent-3-en-1-yl)glutaryl-CoA <=> 7-Methyl-3-oxo-6-octenoyl-CoA + Acetate (R08090, EC 4.1.3.4). Catalysed by hydroxymethylglutaryl-CoA lyase: CUV01_01615, CUV01_02030.
* (2E)-5-Methylhexa-2,4-dienoyl-CoA => 3-Hydroxy-5-methylhex-4-enoyl-CoA. (2E)-5-Methylhexa-2,4-dienoyl-CoA + H2O <=> 3-Hydroxy-5-methylhex-4-enoyl-CoA (R08093, EC 4.2.1.17). Catalysed by 3-hydroxyacyl-CoA dehydrogenase / enoyl-CoA hydratase / 3-hydroxybutyryl-CoA epimerase: CUV01_12270.
* 3-Hydroxy-5-methylhex-4-enoyl-CoA => 5-Methyl-3-oxo-4-hexenoyl-CoA. 3-Hydroxy-5-methylhex-4-enoyl-CoA + NAD+ <=> 5-Methyl-3-oxo-4-hexenoyl-CoA + NADH + H+ (R08094, EC 1.1.1.35). Catalysed by 3-hydroxyacyl-CoA dehydrogenase / enoyl-CoA hydratase / 3-hydroxybutyryl-CoA epimerase: CUV01_12270.
* cis-2-Methyl-5-isopropylhexa-2,5-dienoyl-CoA => 3-Hydroxy-2,6-dimethyl-5-methylene-heptanoyl-CoA. cis-2-Methyl-5-isopropylhexa-2,5-dienoyl-CoA + H2O <=> 3-Hydroxy-2,6-dimethyl-5-methylene-heptanoyl-CoA (R06411, EC 4.2.1.17). Catalysed by 3-hydroxyacyl-CoA dehydrogenase / enoyl-CoA hydratase / 3-hydroxybutyryl-CoA epimerase: CUV01_12270.
* trans-2-Methyl-5-isopropylhexa-2,5-dienoyl-CoA => 3-Hydroxy-2,6-dimethyl-5-methylene-heptanoyl-CoA. trans-2-Methyl-5-isopropylhexa-2,5-dienoyl-CoA + H2O <=> 3-Hydroxy-2,6-dimethyl-5-methylene-heptanoyl-CoA (R06412, EC 4.2.1.17). Catalysed by 3-hydroxyacyl-CoA dehydrogenase / enoyl-CoA hydratase / 3-hydroxybutyryl-CoA epimerase: CUV01_12270.
